MapMan bin: Cell wall organisation > cutin and suberin > cutin polyester biosynthesis > cutin synthase (CD)
Species: Davidia involucrata
Database: MapMan bin assignment (PLAZA 5.0)
Identifier: 21.9.5.2
Parent bin: Cell wall organisation > cutin and suberin > cutin polyester biosynthesis

Genes assigned to this bin (3):
- Dinv01811
- Dinv01813
- Dinv09888
